Neuronal System

Organism: Rattus norvegicus
Source: Reactome R-RNO-112316; GO: chemical synaptic transmission (GO:0007268)

Inferred computationally, by protein orthology, from the curated human pathway; names of forms and residue numbers follow that pathway's proteins.

Sub-pathways:
- Protein-protein interactions at synapses
- Transmission across Chemical Synapses
- Transmission across Electrical Synapses
- Potassium Channels

Participating genes (sub-pathways included) (331): A0A8I6A1V1, A0A8I6G5V3, Abat, Abcc8, Abcc9, Actn2, Adcy1, Adcy2, Adcy3, Adcy4, Adcy5, Adcy6, Adcy7, Adcy8, Adcy9, Akap5, Aldh2, Aldh5a1, Ap2a1, Ap2a2, Ap2b1, Ap2m1, Ap2s1, Apba1, Arhgef9, Arl6ip5, Cacna1a, Cacna1b, Cacna1e, Cacna2d2, Cacna2d3, Cacnb1, Cacnb2, Cacnb3, Cacnb4, Cacng2, Cacng3, Cacng4, Cacng8, Calm3, Camk1, Camk2a, Camk2b, Camk2d, Camk2g, Camk4, Camkk1, Camkk2, Cask, Chat, Chrna1, Chrna2, Chrna3, Chrna4, Chrna5, Chrna6, Chrna7, Chrna9, Chrnb2, Chrnb3, Chrnb4, Chrnd, Chrne, Chrng, Comt, Cplx1, Creb1, Dlg1, Dlg2, Dlg3, Dlg4, Dlgap1, Dlgap2, Dlgap3, Dlgap4, Dnajc5, Epb41, Epb41l1, Epb41l2, Epb41l5, Flot1, Flot2, Gabbr1, Gabbr2, Gabra1, Gabra2, Gabra3, Gabra4, Gabra5, Gabra6, Gabrb1, Gabrb2, Gabrb3, Gabrg2, Gabrg3, Gabrq, Gabrr1, Gabrr2, Gabrr3, Gad1, Gad2, Gja10, Gjc1, Gjd2, Glra1, Glra2, Glra3, Glrb, Gls, Gls2, Glul, Gnai1, Gnai2, Gnai3, Gnal, Gnat3, Gnb1, Gnb2, Gnb3, Gnb4, Gnb5, Gng10-ps1, Gng11, Gng12, Gng3, Gng4, Gng5, Gng7, Gng8, Gngt1, Gria1, Gria2, Gria3, Gria4, Grik1, Grik2, Grik3, Grik4, Grik5, Grin1, Grin2a, Grin2b, Grin2c, Grin2d, Grin3a, Grip1, Grip2, Grm1, Grm5, Hcn1, Hcn2, Hcn3, Hcn4, Homer1, Homer2, Homer3, Hspa8, Htr3a, Htr3b, Il1rap, Il1rapl1, Il1rapl2, Kcna1, Kcna10, Kcna2, Kcna3, Kcna4, Kcna5, Kcna6, Kcna7, Kcnab1, Kcnab2, Kcnab3, Kcnb1, Kcnb2, Kcnc1, Kcnc2, Kcnc3, Kcnc4, Kcnd1, Kcnd2, Kcnd3, Kcnf1, Kcng1, Kcng2, Kcng3, Kcng4, Kcnh1, Kcnh2, Kcnh3, Kcnh4, Kcnh5, Kcnh6, Kcnh7, Kcnh8, Kcnj1, Kcnj10, Kcnj11, Kcnj12, Kcnj14, Kcnj15, Kcnj16, Kcnj2, Kcnj3, Kcnj4, Kcnj5, Kcnj6, Kcnj8, Kcnj9, Kcnk1, Kcnk10, Kcnk13, Kcnk16, Kcnk18, Kcnk2, Kcnk3, Kcnk4, Kcnk6, Kcnk7, Kcnk9, Kcnma1, Kcnmb1, Kcnmb2, Kcnmb3, Kcnmb4, Kcnn1, Kcnn2, Kcnn3, Kcnn4, Kcnq1, Kcnq5, Kcns1, Kcns2, Kcns3, Kcnv1, Kcnv2, Lin7a, Lin7b, Lin7c, Lrfn1, Lrfn2, Lrfn3, Lrfn4, Lrrc4b, Lrrc7, Lrrtm1, Lrrtm2, Lrrtm3, Lrrtm4, Maoa, Myo6, Naaa, Ncald, Nefl, Nlgn1, Nlgn2, Nlgn3, Nrxn1, Nrxn2, Nrxn3, Nsf, Ntrk3, Panx1, Panx2, Pick1, Ppfia1, Ppfia2, Ppfia3, Ppfia4, Ppfibp1, Ppfibp2, Prkaca, Prkacb, Prkar1a, Prkar1b, Prkar2a, Prkar2b, Prkca, Prkcb, Prkcg, Ptprf, Ptprs, Q9JMB3, Rab3a, Rims1, Rps6ka1, Rps6ka2, Rps6ka3, Rps6ka6, Rtn3, Sh3glb2, Shank1, Shank3, Slc17a7, Slc18a2, Slc18a3, Slc1a1, Slc1a2, Slc1a3, Slc1a6, Slc1a7, Slc22a1, Slc22a2, Slc32a1, Slc38a1, Slc38a2, Slc5a7, Slc6a1, Slc6a11, Slc6a12, Slc6a13, Slc6a3, Slc6a4, Slitrk1, Slitrk2, Slitrk3, Slitrk4, Slitrk5, Slitrk6, Snap25, Stx1a, Stxbp1, Syn1, Syn2, Syn3, Syt1, Tomt, Tspan7, Tspoap1, Unc13b, Vamp2